Organism: Rattus norvegicus (translated from human by orthology)
Evidence: text mining, prediction, high-throughput screens or automatic expansion of pathway diagrams; not curated as such by hand

Text-mined or predicted regulation:
1. A6JJR8 acts on [this gene product] [NetworKIN; PMID 17570479]
2. E2f4 regulates transcription of [this gene product] [HTRIdb, PAZAR, DoRothEA confidence D; PMID 17531812]
3. Transcription factors without a cited paper, each regulates transcription of [this gene product]: A0A8I5ZPH2, Irf9 [ReMap, DoRothEA confidence D]; Cebpb [ENCODE-proximal]; Ets1, Fos, Gata3, Hnf4a, Runx1, Tal1, Tfap2c [PAZAR, DoRothEA confidence D]; Foxp1 [PAZAR, ReMap, DoRothEA confidence B]
4. Phosphorylation at Ser612 by Nek6 [Sparser; PMID 25247763]
5. Phosphorylation at Ser623 by Nek6 [Sparser; PMID 25247763]; A6JJR8 [KEA; PMID 17570479]

Target: Nup98
Identifier: P49793
Protein name: Nuclear pore complex protein Nup98-Nup96